Tetrahydrofolate biosynthesis in Ceraceosorus guamensis

Class: Cofactor biosynthesis. Proteins placed by automatic annotation (unreviewed entries).

Sub-pathway: 4-aminobenzoate from chorismate
Step 1 of 2: aminodeoxychorismate synthase (EC 2.6.1.85). Genes: IE81DRAFT_322712 (A0A316W038)
  chorismate + L-glutamine = 4-amino-4-deoxychorismate + L-glutamate [RHEA:11672]

Sub-pathway: 7,8-dihydrofolate from 2-amino-4-hydroxy-6-hydroxymethyl-7,8-dihydropteridine diphosphate and 4-aminobenzoate
Step 1 of 2: dihydropteroate synthase (EC 2.5.1.15); 2-amino-4-hydroxy-6-hydroxymethyldihydropteridine diphosphokinase (EC 2.7.6.3). Genes: IE81DRAFT_334009 (A0A316W1W6)
  (7,8-dihydropterin-6-yl)methyl diphosphate + 4-aminobenzoate = 7,8-dihydropteroate + diphosphate [RHEA:19949]
  6-hydroxymethyl-7,8-dihydropterin + ATP = (7,8-dihydropterin-6-yl)methyl diphosphate + AMP + H(+) [RHEA:11412]

Not placed at a step:
Other members. Genes: IE81DRAFT_346927 (A0A316W1D8)
